Lipoic acid metabolism - Streptomyces pactum
KEGG pathway spac00785
Organism: Streptomyces pactum (Prokaryotes > Bacteria > Actinomycetota > Streptomyces)
Genes are placed on KEGG's reference pathway by orthology. The organism may not use every step.
Class: Metabolism > Metabolism of cofactors and vitamins

Pyruvate oxidation, pyruvate => acetyl-CoA (module M00307, complete in this genome)
1) Pyruvate + Thiamin diphosphate => 2-(alpha-Hydroxyethyl)thiamine diphosphate. Pyruvate + Thiamin diphosphate <=> 2-(alpha-Hydroxyethyl)thiamine diphosphate + CO2 (R00014, EC 1.2.4.1). Catalysed by pyruvate dehydrogenase E1 component: B1H29_25540, B1H29_26435.
2) 2-(alpha-Hydroxyethyl)thiamine diphosphate + Enzyme N6-(lipoyl)lysine <=> [Dihydrolipoyllysine-residue acetyltransferase] S-acetyldihydrolipoyllysine + Thiamin diphosphate (R03270, EC 1.2.4.1). Catalysed by pyruvate dehydrogenase E1 component: B1H29_25540, B1H29_26435.
3) [Dihydrolipoyllysine-residue acetyltransferase] S-acetyldihydrolipoyllysine => Acetyl-CoA + Enzyme N6-(dihydrolipoyl)lysine. Acetyl-CoA + Enzyme N6-(dihydrolipoyl)lysine <=> CoA + [Dihydrolipoyllysine-residue acetyltransferase] S-acetyldihydrolipoyllysine (R02569, EC 2.3.1.12). Catalysed by pyruvate dehydrogenase E2 component (dihydrolipoyllysine-residue acetyltransferase): B1H29_26445.
- Alternative to steps 1-3: Pyruvate => Acetyl-CoA. Pyruvate + CoA + NAD+ <=> Acetyl-CoA + CO2 + NADH + H+ (R00209, EC 1.2.1.104). Catalysed by pyruvate dehydrogenase E1 component: B1H29_25540, B1H29_26435; dihydrolipoyl dehydrogenase: B1H29_26450; pyruvate dehydrogenase E2 component (dihydrolipoyllysine-residue acetyltransferase): B1H29_26445.
4) Enzyme N6-(dihydrolipoyl)lysine <=> Enzyme N6-(lipoyl)lysine. Enzyme N6-(dihydrolipoyl)lysine + NAD+ <=> Enzyme N6-(lipoyl)lysine + NADH + H+ (R07618, EC 1.8.1.4). Catalysed by dihydrolipoyl dehydrogenase: B1H29_26450.

Lipoic acid biosynthesis, plants and bacteria, octanoyl-ACP => dihydrolipoyl-E2/H (module M00881, complete in this genome)
1) Octanoyl-[acp] => [Lipoyl-carrier protein E2]-N6-octanoyl-L-lysine. Octanoyl-[acp] + Lipoyl-carrier protein E2 <=> [Lipoyl-carrier protein E2]-N6-octanoyl-L-lysine + Acyl-carrier protein (R12427, EC 2.3.1.181). Catalysed by lipoyl(octanoyl) transferase: B1H29_26390.
2) [Lipoyl-carrier protein E2]-N6-octanoyl-L-lysine => Enzyme N6-(dihydrolipoyl)lysine. [Lipoyl-carrier protein E2]-N6-octanoyl-L-lysine + [Fe-S] cluster scaffold protein carrying a [4Fe-4S]2+ cluster + 2 S-Adenosyl-L-methionine + 2 Reduced [2Fe-2S] ferredoxin + 8 H+ <=> Enzyme N6-(dihydrolipoyl)lysine + [Fe-S] cluster scaffold protein + 2 Hydrogen sulfide + 4 Fe2+ + 2 L-Methionine + 2 5'-Deoxyadenosine + 2 Oxidized [2Fe-2S] ferredoxin (R12423, EC 2.8.1.8). Catalysed by lipoyl synthase: B1H29_26385.
3) From the substrate of step 1: Octanoyl-[acp] => [Glycine cleavage system H]-N6-octanoyl-L-lysine. Octanoyl-[acp] + Glycine cleavage system H <=> [Glycine cleavage system H]-N6-octanoyl-L-lysine + Acyl-carrier protein (R12428, EC 2.3.1.181). Catalysed by lipoyl(octanoyl) transferase: B1H29_26390.
4) [Glycine cleavage system H]-N6-octanoyl-L-lysine => Dihydrolipoylprotein. [Glycine cleavage system H]-N6-octanoyl-L-lysine + [Fe-S] cluster scaffold protein carrying a [4Fe-4S]2+ cluster + 2 S-Adenosyl-L-methionine + 2 Reduced [2Fe-2S] ferredoxin + 8 H+ <=> Dihydrolipoylprotein + [Fe-S] cluster scaffold protein + 2 Hydrogen sulfide + 4 Fe2+ + 2 L-Methionine + 2 5'-Deoxyadenosine + 2 Oxidized [2Fe-2S] ferredoxin (R12424, EC 2.8.1.8). Catalysed by lipoyl synthase: B1H29_26385.

Glycine cleavage system (module M00621, complete in this genome)
1) Glycine + Lipoylprotein <=> [Protein]-S8-aminomethyldihydrolipoyllysine + CO2 (R03425, EC 1.4.4.2). Catalysed by glycine cleavage system P protein (glycine dehydrogenase): B1H29_30775.
2) [Protein]-S8-aminomethyldihydrolipoyllysine + Tetrahydrofolate <=> Dihydrolipoylprotein + 5,10-Methylenetetrahydrofolate + Ammonia (R04125, EC 2.1.2.10). Catalysed by glycine cleavage system T protein (aminomethyltransferase): B1H29_11275.
3) Dihydrolipoylprotein <=> Lipoylprotein. Dihydrolipoylprotein + NAD+ <=> Lipoylprotein + NADH + H+ (R03815, EC 1.8.1.4). Catalysed by dihydrolipoyl dehydrogenase: B1H29_26450.
4) From the substrate of step 2: Glycine + Tetrahydrofolate => Ammonia + 5,10-Methylenetetrahydrofolate. Glycine + Tetrahydrofolate + NAD+ <=> 5,10-Methylenetetrahydrofolate + Ammonia + CO2 + NADH + H+ (R01221, EC 1.4.1.27). Catalysed by glycine cleavage system P protein (glycine dehydrogenase): B1H29_30775; dihydrolipoyl dehydrogenase: B1H29_26450; glycine cleavage system T protein (aminomethyltransferase): B1H29_11275; glycine cleavage system H protein: B1H29_11280.

Further reactions
- Links Enzyme N6-(dihydrolipoyl)lysine + 2-Methylpropanoyl-CoA and [Dihydrolipoyllysine-residue (2-methylpropanoyl)transferase] S-(2-methylpropanoyl)dihydrolipoyllysine. 2-Methylpropanoyl-CoA + Enzyme N6-(dihydrolipoyl)lysine <=> CoA + [Dihydrolipoyllysine-residue (2-methylpropanoyl)transferase] S-(2-methylpropanoyl)dihydrolipoyllysine (R02662, EC 2.3.1.168). Catalysed by 2-oxoisovalerate dehydrogenase E2 component (dihydrolipoyl transacylase): B1H29_18245, B1H29_18320.
- Links Enzyme N6-(dihydrolipoyl)lysine + (S)-2-Methylbutanoyl-CoA and [Dihydrolipoyllysine-residue (2-methylpropanoyl)transferase] S-(2-methylbutanoyl)dihydrolipoyllysine. (S)-2-Methylbutanoyl-CoA + Enzyme N6-(dihydrolipoyl)lysine <=> CoA + [Dihydrolipoyllysine-residue (2-methylpropanoyl)transferase] S-(2-methylbutanoyl)dihydrolipoyllysine (R03174, EC 2.3.1.168). Catalysed by 2-oxoisovalerate dehydrogenase E2 component (dihydrolipoyl transacylase): B1H29_18245, B1H29_18320.
- Links Enzyme N6-(dihydrolipoyl)lysine + 3-Methylbutanoyl-CoA and [Dihydrolipoyllysine-residue (2-methylpropanoyl)transferase] S-(3-methylbutanoyl)dihydrolipoyllysine. 3-Methylbutanoyl-CoA + Enzyme N6-(dihydrolipoyl)lysine <=> CoA + [Dihydrolipoyllysine-residue (2-methylpropanoyl)transferase] S-(3-methylbutanoyl)dihydrolipoyllysine (R04097, EC 2.3.1.168). Catalysed by 2-oxoisovalerate dehydrogenase E2 component (dihydrolipoyl transacylase): B1H29_18245, B1H29_18320.
- 2-Oxoglutarate + Thiamin diphosphate => 3-Carboxy-1-hydroxypropyl-ThPP. 2-Oxoglutarate + Thiamin diphosphate <=> 3-Carboxy-1-hydroxypropyl-ThPP + CO2 (R00621, EC 1.2.4.2). Catalysed by multifunctional 2-oxoglutarate metabolism enzyme: kgd (B1H29_12210).
- 3-Carboxy-1-hydroxypropyl-ThPP + Enzyme N6-(lipoyl)lysine <=> [Dihydrolipoyllysine-residue succinyltransferase] S-succinyldihydrolipoyllysine + Thiamin diphosphate (R03316, EC 1.2.4.2). Catalysed by multifunctional 2-oxoglutarate metabolism enzyme: kgd.
- Links Thiamin diphosphate + 3-Methyl-2-oxobutanoic acid and 2-Methyl-1-hydroxypropyl-ThPP. 3-Methyl-2-oxobutanoic acid + Thiamin diphosphate <=> 2-Methyl-1-hydroxypropyl-ThPP + CO2 (R07599, EC 1.2.4.4). Catalysed by 2-oxoisovalerate dehydrogenase E1 component subunit alpha: B1H29_18255, B1H29_18330; 2-oxoisovalerate dehydrogenase E1 component subunit beta: B1H29_18250, B1H29_18325.
- Links 2-Methyl-1-hydroxypropyl-ThPP + Enzyme N6-(lipoyl)lysine and Thiamin diphosphate + [Dihydrolipoyllysine-residue (2-methylpropanoyl)transferase] S-(2-methylpropanoyl)dihydrolipoyllysine. 2-Methyl-1-hydroxypropyl-ThPP + Enzyme N6-(lipoyl)lysine <=> [Dihydrolipoyllysine-residue (2-methylpropanoyl)transferase] S-(2-methylpropanoyl)dihydrolipoyllysine + Thiamin diphosphate (R07600, EC 1.2.4.4). Catalysed by 2-oxoisovalerate dehydrogenase E1 component subunit alpha: B1H29_18255, B1H29_18330; 2-oxoisovalerate dehydrogenase E1 component subunit beta: B1H29_18250, B1H29_18325.
- Links Thiamin diphosphate + 4-Methyl-2-oxopentanoate and 3-Methyl-1-hydroxybutyl-ThPP. 4-Methyl-2-oxopentanoate + Thiamin diphosphate <=> 3-Methyl-1-hydroxybutyl-ThPP + CO2 (R07601, EC 1.2.4.4). Catalysed by 2-oxoisovalerate dehydrogenase E1 component subunit alpha: B1H29_18255, B1H29_18330; 2-oxoisovalerate dehydrogenase E1 component subunit beta: B1H29_18250, B1H29_18325.
- Links 3-Methyl-1-hydroxybutyl-ThPP + Enzyme N6-(lipoyl)lysine and Thiamin diphosphate + [Dihydrolipoyllysine-residue (2-methylpropanoyl)transferase] S-(3-methylbutanoyl)dihydrolipoyllysine. 3-Methyl-1-hydroxybutyl-ThPP + Enzyme N6-(lipoyl)lysine <=> [Dihydrolipoyllysine-residue (2-methylpropanoyl)transferase] S-(3-methylbutanoyl)dihydrolipoyllysine + Thiamin diphosphate (R07602, EC 1.2.4.4). Catalysed by 2-oxoisovalerate dehydrogenase E1 component subunit alpha: B1H29_18255, B1H29_18330; 2-oxoisovalerate dehydrogenase E1 component subunit beta: B1H29_18250, B1H29_18325.
- Links Thiamin diphosphate + (S)-3-Methyl-2-oxopentanoic acid and 2-Methyl-1-hydroxybutyl-ThPP. (S)-3-Methyl-2-oxopentanoic acid + Thiamin diphosphate <=> 2-Methyl-1-hydroxybutyl-ThPP + CO2 (R07603, EC 1.2.4.4). Catalysed by 2-oxoisovalerate dehydrogenase E1 component subunit alpha: B1H29_18255, B1H29_18330; 2-oxoisovalerate dehydrogenase E1 component subunit beta: B1H29_18250, B1H29_18325.
- Links 2-Methyl-1-hydroxybutyl-ThPP + Enzyme N6-(lipoyl)lysine and Thiamin diphosphate + [Dihydrolipoyllysine-residue (2-methylpropanoyl)transferase] S-(2-methylbutanoyl)dihydrolipoyllysine. 2-Methyl-1-hydroxybutyl-ThPP + Enzyme N6-(lipoyl)lysine <=> [Dihydrolipoyllysine-residue (2-methylpropanoyl)transferase] S-(2-methylbutanoyl)dihydrolipoyllysine + Thiamin diphosphate (R07604, EC 1.2.4.4). Catalysed by 2-oxoisovalerate dehydrogenase E1 component subunit alpha: B1H29_18255, B1H29_18330; 2-oxoisovalerate dehydrogenase E1 component subunit beta: B1H29_18250, B1H29_18325.
- [Dihydrolipoyllysine-residue succinyltransferase] S-succinyldihydrolipoyllysine => Succinyl-CoA + Enzyme N6-(dihydrolipoyl)lysine. Succinyl-CoA + Enzyme N6-(dihydrolipoyl)lysine <=> CoA + [Dihydrolipoyllysine-residue succinyltransferase] S-succinyldihydrolipoyllysine (R02570, EC 2.3.1.61). Catalysed by multifunctional 2-oxoglutarate metabolism enzyme: kgd.
- (R)-Lipoate => Lipoyl-AMP. ATP + (R)-Lipoate <=> Diphosphate + Lipoyl-AMP (R07770, EC 6.3.1.20). Catalysed by lipoate---protein ligase: B1H29_06950.
- Octanoic acid => [Lipoyl-carrier protein E2]-N6-octanoyl-L-lysine. ATP + Octanoic acid + Lipoyl-carrier protein E2 <=> [Lipoyl-carrier protein E2]-N6-octanoyl-L-lysine + AMP + Diphosphate (R12429, EC 6.3.1.20). Catalysed by lipoate---protein ligase: B1H29_06950.
- (R)-Lipoate => Lipoylprotein. ATP + (R)-Lipoate + Glycine cleavage system H <=> Lipoylprotein + AMP + Diphosphate (R12433, EC 6.3.1.20). Catalysed by lipoate---protein ligase: B1H29_06950.
- Dihydrolipoate => Dihydrolipoyl-AMP. ATP + Dihydrolipoate <=> Dihydrolipoyl-AMP + Diphosphate (R12434). Catalysed by lipoate---protein ligase: B1H29_06950.
- (R)-Lipoate => Enzyme N6-(lipoyl)lysine. ATP + (R)-Lipoate + Lipoyl-carrier protein E2 <=> Enzyme N6-(lipoyl)lysine + AMP + Diphosphate (R12449, EC 6.3.1.20). Catalysed by lipoate---protein ligase: B1H29_06950.

Modules complete in this genome
- Glycine cleavage system (M00621)
- Pyruvate oxidation, pyruvate => acetyl-CoA (M00307)
- Lipoic acid biosynthesis, plants and bacteria, octanoyl-ACP => dihydrolipoyl-E2/H (M00881)
